Homologous recombination - Acidithiobacillus caldus ATCC 51756
KEGG pathway acz03440
Organism: Acidithiobacillus caldus ATCC 51756 (Prokaryotes > Bacteria > other Pseudomonadota > Acidithiobacillus)
Derived from the reference map by orthology, which does not show that the pathway is active here.
Only part of this genome's gene assignments is listed here.
Class: Genetic Information Processing > Replication and repair

## Genes
* Acaty_c2299: Polyribonucleotide nucleotidyltransferase [K00962; EC 2.7.7.8]
* Acaty_c2646: Crossover junction endodeoxyribonuclease RuvC [K01159; EC 3.1.21.10]
* Acaty_c0264: Replicative DNA helicase [K02314; EC 5.6.2.3]
* Acaty_c2104: DNA primase [K02316; EC 2.7.7.101]
* Acaty_c2560: DNA polymerase I [K02335; EC 2.7.7.7]
* Acaty_c0841: DNA polymerase III alpha subunit [K02337; EC 2.7.7.7]
* Acaty_c0002: DNA polymerase III beta subunit [K02338; EC 2.7.7.7]
* Acaty_c1817: DNA polymerase III beta subunit [K02338; EC 2.7.7.7]
* Acaty_c0753: DNA polymerase III chi subunit [K02339; EC 2.7.7.7]
* Acaty_c0445: DNA polymerase III delta subunit [K02340; EC 2.7.7.7]
* Acaty_c1007: DNA polymerase III delta prime subunit [K02341; EC 2.7.7.7]
* Acaty_c0974: DNA polymerase III epsilon subunit [K02342; EC 2.7.7.7]
* Acaty_c2294: DNA polymerase III epsilon subunit [K02342; EC 2.7.7.7]
* Acaty_c1065: DNA polymerase III subunits gamma and tau [K02343; EC 2.7.7.7]
* Acaty_c1789: DNA topoisomerase III [K03169; EC 5.6.2.1]
* Acaty_c2648: Holliday junction DNA helicase RuvB [K03551; EC 5.6.2.4]
* Acaty_c0283: Exodeoxyribonuclease V alpha chain [K03581; EC 3.1.11.5]
* Acaty_c1598: RecD-like DNA helicase YrrC [K03581; EC 3.1.11.5]
* Acaty_c0284: Exodeoxyribonuclease V beta chain [K03582; EC 3.1.11.5]
* Acaty_c0285: Exodeoxyribonuclease V gamma chain [K03583; EC 3.1.11.5]
* Acaty_c0425: DNA repair protein RecN [K03631]
* Acaty_c0763: ATP-dependent DNA helicase RecQ [K03654; EC 5.6.2.4]
* Acaty_c1949: ATP-dependent DNA helicase RecG [K03655; EC 5.6.2.4]
* Acaty_m0129: ATP-dependent DNA helicase RecG [K03655; EC 5.6.2.4]
* Acaty_c0051: ATP-dependent DNA helicase UvrD/PcrA [K03657; EC 5.6.2.4]
* Acaty_c0656: ATP-dependent DNA helicase UvrD/PcrA [K03657; EC 5.6.2.4]
* Acaty_m0132: hypothetical protein [K03657; EC 5.6.2.4]
* Acaty_c0535: Helicase PriA essential for oriC/DnaA-independent DNA replication [K04066; EC 5.6.2.4]
* Acaty_c0340: Single-stranded-DNA-specific exonuclease RecJ [K07462; EC 3.1.-.-]
